Acetyl-CoA biosynthesis in Halobacillus alkaliphilus

Class: Metabolic intermediate biosynthesis. Proteins placed by automatic annotation (unreviewed entries).

Sub-pathway: acetyl-CoA from acetate
Step 1 of 2: acetate kinase (EC 2.7.2.1). Genes: ackA (SAMN05216353_1518, A0A1I2SH13)
  acetate + ATP = acetyl phosphate + ADP [RHEA:11352]
